Ectoine biosynthesis in Croceibacterium soli

Class: Amine and polyamine biosynthesis. Proteins placed by automatic annotation (unreviewed entries).

Sub-pathway: L-ectoine from L-aspartate 4-semialdehyde
Step 1 of 3: diaminobutyrate--2-oxoglutarate transaminase (EC 2.6.1.76). Genes: ectB (GRI75_13040, A0A6I4UXB2)
  L-2,4-diaminobutanoate + 2-oxoglutarate = L-aspartate 4-semialdehyde + L-glutamate [RHEA:11160]
Step 2 of 3: diaminobutyrate acetyltransferase (EC 2.3.1.178). Genes: ectA (GRI75_13035, A0A6I4UYA3)
  L-2,4-diaminobutanoate + acetyl-CoA = (2S)-4-acetamido-2-aminobutanoate + CoA + H(+) [RHEA:16901]
Step 3 of 3: ectoine synthase (EC 4.2.1.108). Genes: ectC (GRI75_13045, A0A6I4V0P4)
  (2S)-4-acetamido-2-aminobutanoate = L-ectoine + H2O [RHEA:17281]
